# IL-17 signaling pathway - Sorex fumeus (smoky shrew)
KEGG pathway sfum04657
Organism: Sorex fumeus (smoky shrew) (Eukaryotes > Animals > Mammals > Eulipotyphla)
Genes are placed on KEGG's reference pathway by orthology. The organism may not use every step.
Class: Organismal Systems > Immune system

## Interactions and regulation (reference wiring, genes placed by orthology)
Key: -> activation, -| inhibition, => induced expression, =| repressed expression, --- binding, -+- dissociation, ..> indirect effect, -/- lost interaction, ... state change.
IL25 -> the complex of IL17RA + IL17RB
the complex of IL17RA + IL17RB -> TRADD; the complex of TRAF6/130031924 [TRAF6] + TRAF3IP2
TRADD -> FADD
FADD -> CASP3/CASP8
the complex of TRAF6/130031924 [TRAF6] + TRAF3IP2 -> NFKB1/RELA; FOS group (FOS, FOSB, JUN, JUND, FOSL1) (indirect effect)
FOS group => IL4; IL5; IL13; 130035418 [CCL11]
NFKB1/RELA => IL4; IL5; IL13; 130035418 [CCL11]
TRAF3IP2 -> IL17A; IL17RA
IL17A -> the complex of IL17RA + IL17RC
the complex of IL17RA + IL17RC -> MAPK1/MAPK3; GSK3B (indirect effect)
the complex of IL17RA + IL17RC --- TRAF3IP2
TRAF3IP2 -> TRAF2
TRAF3IP2 -> TRAF6/130031924 [TRAF6] (ubiquitination)
TRAF6/130031924 [TRAF6] -> the complex of MAP3K7 + TAB3 + TAB2; CEBPB
TRAF6/130031924 [TRAF6] -> MAPK12 group (MAPK12, MAPK11, MAPK14, MAPK13, MAPK10, MAPK9, TMPRSS12, MAPK8, MAPK1, MAPK3, MAPK6, MAPK4, MAPK7, MAPK15) (indirect effect)
the complex of MAP3K7 + TAB3 + TAB2 -> the complex of IKBKB + CHUK + IKBKG (phosphorylation)
the complex of IKBKB + CHUK + IKBKG phosphorylates NFKBIA
MAPK12 group -> FOS group
FOS group => 130020753 [CXCL1_2_3]; CXCL6; CXCL8; CXCL10; CCL20; IL6; TNF; PTGS2; CSF3; CSF2; 130039729 [MUC5]/130039730 [MUC5]; S100A7; S100A8; S100A9; LCN2; MMP1; 130024323 [MMP3]; MMP9; MMP13
CEBPB => 130020753 [CXCL1_2_3]; CXCL6; CXCL8; CXCL10; CCL20; IL6; TNF; PTGS2; CSF3; CSF2; 130039729 [MUC5]/130039730 [MUC5]; S100A7; S100A8; S100A9; LCN2; MMP1; 130024323 [MMP3]; MMP9; MMP13
TRAF2 -> ELAVL1
TRAF2 -| SRSF1
GSK3B -| CEBPB (phosphorylation)
MAPK1/MAPK3 -| CEBPB (phosphorylation)
TRAF3 -| the complex of IL17RA + IL17RC
the complex of TNFAIP3 + ANAPC5 -| TRAF6/130031924 [TRAF6]
the complex of TNFAIP3 + ANAPC5 --- the complex of IL17RA + IL17RC
TBK1 -| TRAF3IP2 (phosphorylation)
NFKB1/RELA => 130020753 [CXCL1_2_3]; CXCL6; CXCL8; CXCL10; CCL20; IL6; TNF; PTGS2; CSF3; CSF2; 130039729 [MUC5]/130039730 [MUC5]; S100A7; S100A8; S100A9; LCN2; MMP1; 130024323 [MMP3]; MMP9; MMP13
NFKB1/RELA -+- NFKBIA
IL17F -> the complex of IL17RA + IL17RC
TRAF4 -| TRAF3IP2
IKBKE -> TRAF3IP2 (phosphorylation)
USP25 -| TRAF6/130031924 [TRAF6]; TRAF2
IL17C -> the complex of IL17RA + IL17RE
the complex of IL17RA + IL17RE -> the complex of TRAF6/130031924 [TRAF6] + TRAF3IP2
the complex of TRAF6/130031924 [TRAF6] + TRAF3IP2 -> NFKB1/RELA; FOS group (indirect effect)
FOS group => IL1B; IFNG
NFKB1/RELA => IL1B; IFNG
IL17B -> IL17RB
IL17RB -> the complex of TRAF6/130031924 [TRAF6] + TRAF3IP2
the complex of TRAF6/130031924 [TRAF6] + TRAF3IP2 -> NFKB1/RELA; FOS group (indirect effect)

## Genes
MMP1 (130024322): (RefSeq) interstitial collagenase [K01388; EC 3.4.24.7]
130024323: stromelysin-1-like [K01394; EC 3.4.24.17]
MMP9 (130030082): (RefSeq) matrix metalloproteinase-9 [K01403; EC 3.4.24.35]
CASP3 (130023746): (RefSeq) caspase-3 [K02187; EC 3.4.22.56]
FADD (130039957): FAS-associated death domain protein [K02373]
NFKB1 (130023569): nuclear factor NF-kappa-B p105 subunit [K02580]
GSK3B (130018567): (RefSeq) glycogen synthase kinase-3 beta isoform X1 [K03083; EC 2.7.11.26]
TNF (130035954): tumor necrosis factor superfamily, member 2 [K03156]
TRADD (130043612): tumor necrosis factor receptor type 1-associated DEATH domain protein [K03171]
TRAF2 (130040883): (RefSeq) TNF receptor-associated factor 2 isoform X1 [K03173; EC 2.3.2.27]
TRAF3 (130023116): TNF receptor-associated factor 3 [K03174]
130031924: TNF receptor-associated factor 6-like [K03175; EC 2.3.2.27]
TRAF6 (130043470): (RefSeq) TNF receptor-associated factor 6 [K03175; EC 2.3.2.27]
ANAPC5 (130016436): anaphase-promoting complex subunit 5 [K03352]
HSP90AA1 (130023196): (RefSeq) heat shock protein HSP 90-alpha [K04079]
HSP90AB1 (130034565): (RefSeq) heat shock protein HSP 90-beta [K04079]
MAPK1 (130029757): mitogen-activated protein kinase 1 [K04371; EC 2.7.11.24]
MAPK3 (130045948): mitogen-activated protein kinase 3 isoform X1 [K04371; EC 2.7.11.24]
FOS (130041287): (RefSeq) protein c-Fos [K04379]
CASP8 (130021070): (RefSeq) caspase-8 [K04398; EC 3.4.22.61]
TAB2 (130034445): TAK1-binding protein 2 [K04404]
MAP3K7 (130033436): (RefSeq) mitogen-activated protein kinase kinase kinase 7 isoform X1 [K04427; EC 2.7.11.25]
MAPK10 (130020584): (RefSeq) mitogen-activated protein kinase 10 isoform X1 [K04440; EC 2.7.11.24]
MAPK9 (130024883): (RefSeq) mitogen-activated protein kinase 9 isoform X1 [K04440; EC 2.7.11.24]
TMPRSS12 (130029124): (RefSeq) LOW QUALITY PROTEIN: transmembrane protease serine 12 [K04440; EC 2.7.11.24]
MAPK8 (130038554): (RefSeq) mitogen-activated protein kinase 8 isoform X1 [K04440; EC 2.7.11.24]
MAPK12 (130016368): (RefSeq) mitogen-activated protein kinase 12 [K04441; EC 2.7.11.24]
MAPK11 (130016369): (RefSeq) mitogen-activated protein kinase 11 isoform X1 [K04441; EC 2.7.11.24]
MAPK14 (130040333): (RefSeq) mitogen-activated protein kinase 14 isoform X1 [K04441; EC 2.7.11.24]
MAPK13 (130040334): (RefSeq) mitogen-activated protein kinase 13 isoform X1 [K04441; EC 2.7.11.24]
JUN (130031088): transcription factor AP-1 [K04448]
JUND (130028697): transcription factor jun-D [K04449]
MAPK7 (130044080): (RefSeq) mitogen-activated protein kinase 7 isoform X1 [K04464; EC 2.7.11.24]
CHUK (130029727): (RefSeq) inhibitor of nuclear factor kappa-B kinase subunit alpha [K04467; EC 2.7.11.10]
FOSL1 (130039974): fos-like antigen 1 [K04502]
IL1B (130036776): interleukin 1 beta [K04519]
IFNG (130038886): interferon gamma [K04687]
NFKBIA (130041473): (RefSeq) NF-kappa-B inhibitor alpha [K04734]
RELA (130040016): transcription factor p65 [K04735]
IL17RA (130029111): interleukin 17 receptor A [K05164]
IL17RB (130037777): interleukin 17 receptor B [K05165]
IL17RC (130037395): interleukin 17 receptor C [K05166]
IL17RE (130037393): interleukin 17 receptor E [K05168]
IL6 (130027422): interleukin 6 [K05405]
TBK1 (130038863): (RefSeq) serine/threonine-protein kinase TBK1 isoform X1 [K05410; EC 2.7.11.10]
CSF3 (130035069): granulocyte colony-stimulating factor [K05423]
CSF2 (130033060): granulocyte-macrophage colony-stimulating factor [K05427]
IL5 (130033137): interleukin 5 [K05428]
IL4 (130033065): interleukin 4 [K05430]
IL13 (130033063): interleukin 13 [K05435]
IL17A (130038835): interleukin 17A [K05489]
IL17B (130033034): interleukin 17B [K05490]
IL17C (130043737): interleukin 17C [K05491]
IL17D (130040712): interleukin 17D [K05492]
IL25 (130041651): interleukin 17E [K05493]
IL17F (130038829): interleukin 17F [K05494]
130020753: C-X-C motif chemokine 2-like isoform X1 [K05505]
CXCL6 (130020573): C-X-C motif chemokine 5/6 [K05506]
MAPK6 (130043060): (RefSeq) mitogen-activated protein kinase 6 [K06855; EC 2.7.11.24]
MAPK4 (130045274): (RefSeq) mitogen-activated protein kinase 4 [K06855; EC 2.7.11.24]
IKBKB (130026074): (RefSeq) inhibitor of nuclear factor kappa-B kinase subunit beta [K07209; EC 2.7.11.10]
IKBKG (130017945): inhibitor of nuclear factor kappa-B kinase subunit gamma [K07210]
IKBKE (130028297): (RefSeq) inhibitor of nuclear factor kappa-B kinase subunit epsilon isoform X1 [K07211; EC 2.7.11.10]
MMP13 (130024326): matrix metalloproteinase-13 (collagenase 3) [K07994; EC 3.4.24.-]
FOSB (130043857): protein FosB isoform X1 [K09029]
HSP90B1 (130024004): (RefSeq) endoplasmin [K09487]
TRAF4 (130035819): TNF receptor-associated factor 4 [K09848]
CXCL8 (130020787): interleukin 8 [K10030]
CEBPB (130017713): CCAAT/enhancer binding protein (C/EBP), beta [K10048]
USP25 (130043143): (RefSeq) ubiquitin carboxyl-terminal hydrolase 25 isoform X1 [K11849; EC 3.4.19.12]
TNFAIP3 (130034640): (RefSeq) tumor necrosis factor alpha-induced protein 3 [K11859; EC 3.4.19.12]
PTGS2 (130015880): (RefSeq) prostaglandin G\/H synthase 2 [K11987; EC 1.14.99.1]
CXCL10 (130020641): C-X-C motif chemokine 10 [K12671]
TAB3 (130039308): TAK1-binding protein 3 [K12793]
SRSF1 (130035528): serine/arginine-rich splicing factor 1 [K12890]
ELAVL1 (130022422): ELAV-like protein 1 [K13088]
130039729: mucin-5AC-like [K13908]
130039730: mucin-5B-like [K13908]
CCL20 (130030169): C-C motif chemokine 20 [K14625]
130035418: C-C motif chemokine 11 [K16597]
MAPK15 (130033615): (RefSeq) mitogen-activated protein kinase 15 [K19603; EC 2.7.11.24]
TRAF3IP2 (130033660): adaptor protein CIKS [K21124]
S100A7 (130031451): protein S100-A7 [K21126]
S100A8 (130032049): protein S100-A8 [K21127]
S100A9 (130032048): protein S100-A9 [K21128]
LCN2 (130018003): lipocalin 2 [K21129]
